# Glycolysis / Gluconeogenesis - Thermotoga maritima MSB8
KEGG pathway tma00010
Organism: Thermotoga maritima MSB8 (Prokaryotes > Bacteria > Thermotogota > Thermotoga)
The steps and any description are KEGG's general ones. This genome's genes are matched to them by orthology.
Class: Metabolism > Carbohydrate metabolism

Glycolysis is the process of converting glucose into pyruvate and generating small amounts of ATP (energy) and NADH (reducing power). It is a central pathway that produces important precursor metabolites: six-carbon compounds of glucose-6P and fructose-6P and three-carbon compounds of glycerone-P, glyceraldehyde-3P, glycerate-3P, phosphoenolpyruvate, and pyruvate. Acetyl-CoA, another important precursor metabolite, is produced by oxidative decarboxylation of pyruvate. When the enzyme genes of this pathway are examined in completely sequenced genomes, the reaction steps of three-carbon compounds from glycerone-P to pyruvate form a conserved core module, which is found in almost all organisms and which sometimes contains operon structures in bacterial genomes. Gluconeogenesis is a synthesis pathway of glucose from noncarbohydrate precursors. It is essentially a reversal of glycolysis with minor variations of alternative paths.

Glycolysis (Embden-Meyerhof pathway), glucose => pyruvate (module M00001, complete in this genome)
1. alpha-D-Glucose => alpha-D-Glucose 6-phosphate. ATP + alpha-D-Glucose <=> ADP + alpha-D-Glucose 6-phosphate (R01786, EC 2.7.1.2). Catalysed by glucokinase: TM1469.
2. alpha-D-Glucose 6-phosphate <=> D-Fructose 6-phosphate (R13199, EC 5.3.1.9). Catalysed by glucose-6-phosphate isomerase: TM1385.
3. D-Fructose 6-phosphate => D-Fructose 1,6-bisphosphate. ATP + D-Fructose 6-phosphate <=> ADP + D-Fructose 1,6-bisphosphate (R00756, EC 2.7.1.11). Catalysed by 6-phosphofructokinase 1: TM0209; ATP-dependent phosphofructokinase / diphosphate-dependent phosphofructokinase: TM0289.
4. D-Fructose 1,6-bisphosphate <=> Glycerone phosphate + D-Glyceraldehyde 3-phosphate (R01068, EC 4.1.2.13). Catalysed by fructose-bisphosphate aldolase, class II: TM0273.
5. Glycerone phosphate <=> D-Glyceraldehyde 3-phosphate. D-Glyceraldehyde 3-phosphate <=> Glycerone phosphate (R01015, EC 5.3.1.1). Catalysed by triosephosphate isomerase (TIM): TM0689.
6. D-Glyceraldehyde 3-phosphate <=> 3-Phospho-D-glyceroyl phosphate. D-Glyceraldehyde 3-phosphate + Orthophosphate + NAD+ <=> 3-Phospho-D-glyceroyl phosphate + NADH + H+ (R01061, EC 1.2.1.12). Catalysed by glyceraldehyde 3-phosphate dehydrogenase (phosphorylating): TM0688.
7. 3-Phospho-D-glyceroyl phosphate <=> 3-Phospho-D-glycerate. ATP + 3-Phospho-D-glycerate <=> ADP + 3-Phospho-D-glyceroyl phosphate (R01512, EC 2.7.2.3). Catalysed by phosphoglycerate kinase: TM0689.
8. 3-Phospho-D-glycerate <=> 2-Phospho-D-glycerate. 2-Phospho-D-glycerate <=> 3-Phospho-D-glycerate (R01518, EC 5.4.2.12). Catalysed by 2,3-bisphosphoglycerate-independent phosphoglycerate mutase: TM1774.
9. 2-Phospho-D-glycerate <=> Phosphoenolpyruvate. 2-Phospho-D-glycerate <=> Phosphoenolpyruvate + H2O (R00658, EC 4.2.1.11). Catalysed by enolase 1/2/3: TM0877.
10. Phosphoenolpyruvate => Pyruvate. ATP + Pyruvate <=> ADP + Phosphoenolpyruvate (R00200, EC 2.7.1.40). Catalysed by pyruvate kinase: TM0208.

Further reactions
  Pyruvate <=> Acetyl-CoA. 2 Reduced ferredoxin + Acetyl-CoA + CO2 + 2 H+ <=> 2 Oxidized ferredoxin + Pyruvate + CoA (R01196, EC 1.2.7.1, 1.2.7.11). Catalysed by pyruvate ferredoxin oxidoreductase alpha subunit: TM0017; pyruvate ferredoxin oxidoreductase beta subunit: TM0018; pyruvate ferredoxin oxidoreductase delta subunit: TM0016; pyruvate ferredoxin oxidoreductase gamma subunit: TM0015; 2-oxoglutarate/2-oxoacid ferredoxin oxidoreductase subunit alpha: TM0878, TM1164, TM1759; 2-oxoglutarate/2-oxoacid ferredoxin oxidoreductase subunit beta: TM0405, TM1165.
  Enzyme N6-(dihydrolipoyl)lysine <=> Enzyme N6-(lipoyl)lysine. Enzyme N6-(dihydrolipoyl)lysine + NAD+ <=> Enzyme N6-(lipoyl)lysine + NADH + H+ (R07618, EC 1.8.1.4). Catalysed by dihydrolipoyl dehydrogenase: TM0381.
  alpha-D-Glucose <=> beta-D-Glucose (R01602, EC 5.1.3.3). Catalysed by aldose 1-epimerase: TM0282.
  beta-D-Glucose => beta-D-Glucose 6-phosphate. ATP + beta-D-Glucose <=> ADP + beta-D-Glucose 6-phosphate (R01600, EC 2.7.1.2). Catalysed by glucokinase: TM1469.
  alpha-D-Glucose 6-phosphate <=> beta-D-Glucose 6-phosphate (R02739, EC 5.3.1.9). Catalysed by glucose-6-phosphate isomerase: TM1385.
  alpha-D-Glucose 6-phosphate <=> beta-D-Fructose 6-phosphate (R02740, EC 5.3.1.9). Catalysed by glucose-6-phosphate isomerase: TM1385.
  D-Fructose 6-phosphate <=> D-Fructose 1,6-bisphosphate. Diphosphate + D-Fructose 6-phosphate <=> Orthophosphate + D-Fructose 1,6-bisphosphate (R00764, EC 2.7.1.90). Catalysed by ATP-dependent phosphofructokinase / diphosphate-dependent phosphofructokinase: TM0289.
  Pyruvate <=> Phosphoenolpyruvate. ATP + Pyruvate + Orthophosphate <=> AMP + Phosphoenolpyruvate + Diphosphate (R00206, EC 2.7.9.1). Catalysed by pyruvate, orthophosphate dikinase: TM0272.
  (S)-Lactate <=> Pyruvate. (S)-Lactate + NAD+ <=> Pyruvate + NADH + H+ (R00703, EC 1.1.1.27). Catalysed by L-lactate dehydrogenase: TM1867.
  Ethanol <=> Acetaldehyde. Ethanol + NAD+ <=> Acetaldehyde + NADH + H+ (R00754, EC 1.1.1.1). Catalysed by alcohol dehydrogenase: TM0111, TM0920.
  Salicin 6-phosphate => beta-D-Glucose 6-phosphate. Salicin 6-phosphate + H2O <=> Salicyl alcohol + beta-D-Glucose 6-phosphate (R05134, EC 3.2.1.86). Catalysed by 6-phospho-beta-glucosidase: TM1281.
  Arbutin 6-phosphate => beta-D-Glucose 6-phosphate. Arbutin 6-phosphate + H2O <=> Hydroquinone + beta-D-Glucose 6-phosphate (R05133, EC 3.2.1.86). Catalysed by 6-phospho-beta-glucosidase: TM1281.

Compounds on the reference map, across all species
Pyruvate; Acetyl-CoA; D-Glucose; Acetate; Oxaloacetate; Thiamin diphosphate; Phosphoenolpyruvate; Acetaldehyde; D-Fructose 6-phosphate; D-Glucose 1-phosphate; Glycerone phosphate; D-Glyceraldehyde 3-phosphate; (S)-Lactate; 3-Phospho-D-glycerate; beta-D-Glucose; 3-Phospho-D-glyceroyl phosphate; alpha-D-Glucose; D-Fructose 1,6-bisphosphate; Ethanol; 2-Phospho-D-glycerate; alpha-D-Glucose 6-phosphate; 2,3-Bisphospho-D-glycerate; beta-D-Glucose 6-phosphate; Salicin; 2-(alpha-Hydroxyethyl)thiamine diphosphate; Arbutin; Arbutin 6-phosphate; Salicin 6-phosphate; Enzyme N6-(lipoyl)lysine; Enzyme N6-(dihydrolipoyl)lysine; [Dihydrolipoyllysine-residue acetyltransferase] S-acetyldihydrolipoyllysine

Modules complete in this genome
  Glycolysis, core module involving three-carbon compounds (M00002)
  Glycolysis (Embden-Meyerhof pathway), glucose => pyruvate (M00001)
  Pyruvate oxidation, pyruvate => acetyl-CoA (M00307)

Related pathways
  Citrate cycle (TCA cycle); Pentose phosphate pathway; Starch and sucrose metabolism; Pyruvate metabolism; Propanoate metabolism; Carbon fixation by Calvin cycle
